Clusters of the STRING functional association network
Organism: Pseudomonas aeruginosa
Each line gives the genes, then the name.

pntAA (Putative NAD(P) transhydrogenase, subunit alpha part 1); pntAB (Putative NAD(P) transhydrogenase, subunit alpha part 2); pntB (Pyridine nucleotide transhydrogenase, beta subunit); cobB1 (Probable cobalamin biosynthetic protein); sth (Soluble pyridine nucleotide transhydrogenase); nadK (Conserved hypothetical protein); nadD (Nicotinic acid mononucleotide adenylyltransferase); nadE (NH3-dependent NAD synthetase) -> NAD(P)+ transhydrogenase activity, and Nicotinate and nicotinamide metabolism
PA0020 (Hypothetical protein); PA4336 (Conserved hypothetical protein); PA4630 (Hypothetical protein); PA4753 (Conserved hypothetical protein); PA4916 (Hypothetical protein); PA4917 (Hypothetical protein); PA4918 (Hypothetical protein); pncB1 (Nicotinate phosphoribosyltransferase) -> Mixed, incl. NAD salvage, and Polyketide cyclase SnoaL-like
PA0990 (Conserved hypothetical protein); nudJ (Conserved hypothetical protein); PA2769 (Hypothetical protein); PA2770 (Hypothetical protein); PA3180 (Hypothetical protein); PA3470 (Hypothetical protein); PA3750 (Hypothetical protein); PA3752 (Hypothetical protein); PA3753 (Conserved hypothetical protein); PA3754 (Hypothetical protein); PA3755 (Conserved hypothetical protein); PA4400 (Probable pyrophosphohydrolase); PA4841 (Conserved hypothetical protein); PA4842 (Hypothetical protein); aspP (Adenosine diphosphate sugar pyrophosphatase); PA5176 (Conserved hypothetical protein) -> NUDIX hydrolase domain, and Lysophospholipase activity
PA0990 (Conserved hypothetical protein); nudJ (Conserved hypothetical protein); PA3180 (Hypothetical protein); PA3470 (Hypothetical protein); PA3754 (Hypothetical protein); PA3755 (Conserved hypothetical protein); PA4400 (Probable pyrophosphohydrolase); PA4841 (Conserved hypothetical protein); PA4842 (Hypothetical protein); aspP (Adenosine diphosphate sugar pyrophosphatase); PA5176 (Conserved hypothetical protein) -> NUDIX hydrolase domain
PA0990 (Conserved hypothetical protein); PA3754 (Hypothetical protein); PA3755 (Conserved hypothetical protein); aspP (Adenosine diphosphate sugar pyrophosphatase); PA5176 (Conserved hypothetical protein) -> ADP-sugar diphosphatase activity, and NUDIX domain
phzH (Potential phenazine-modifying enzyme); nadB (L-aspartate oxidase); nadA (Quinolinate synthetase A); PA1270 (Hypothetical protein); PA2084 (Probable asparagine synthetase); ansA (Product name confidence: Class 2 (High similarity to functionally stud); PA2665 (Probable transcriptional regulator); PA3458 (Probable transcriptional regulator); PA3459 (Probable glutamine amidotransferase); PA3460 (Probable acetyltransferase); PA3461 (Conserved hypothetical protein); nadC (Nicotinate-nucleotide pyrophosphorylase); aspA (Aspartate ammonia-lyase) -> Mixed, incl. Asparagine synthase, N-terminal domain, and Aspartate metabolic process
phzH (Potential phenazine-modifying enzyme); nadB (L-aspartate oxidase); nadA (Quinolinate synthetase A); PA2084 (Probable asparagine synthetase); ansA (Product name confidence: Class 2 (High similarity to functionally stud); nadC (Nicotinate-nucleotide pyrophosphorylase); aspA (Aspartate ammonia-lyase) -> Aspartate metabolic process, and Asparagine synthase, N-terminal domain
PA1270 (Hypothetical protein); PA2665 (Probable transcriptional regulator); PA3458 (Probable transcriptional regulator); PA3459 (Probable glutamine amidotransferase); PA3460 (Probable acetyltransferase); PA3461 (Conserved hypothetical protein) -> Mixed, incl. Peptidase M42, and Aluminium activated malate transporter
epd (D-erythrose 4-phosphate dehydrogenase); PA1199 (Probable lipoprotein); pdxB (Erythronate-4-phosphate dehydrogenase); PA2928 (Hypothetical protein); PA5548 (Probable major facilitator superfamily (MFS) transporter) -> Pyridoxal phosphate metabolic process, and NlpC/P60 family
ptsP (Phosphoenolpyruvate-protein phosphotransferase PtsP); PA1290 (Probable transcriptional regulator); rbsB (Binding protein component precursor of ABC ribose transporter); rbsA (Ribose transport protein RbsA); rbsC (Membrane protein component of ABC ribose transporter); rbsR (Ribose operon repressor RbsR); PA2020 (Probable transcriptional regulator); PA2213 (Probable porin); ptxS (Transcriptional regulator PtxS); PA2260 (Hypothetical protein); PA2261 (Probable 2-ketogluconate kinase); PA2262 (Probable 2-ketogluconate transporter); PA2263 (Probable 2-hydroxyacid dehydrogenase); PA2264 (Conserved hypothetical protein); PA2265 (Gluconate dehydrogenase); PA2266 (Probable cytochrome c precursor); gntR (Transcriptional regulator GntR); PA2321 (Gluconokinase); gnuT (Gluconate permease); PA2332 (Probable transcriptional regulator); PA2333 (Probable sulfatase); PA2334 (Probable transcriptional regulator); PA2335 (Probable TonB-dependent receptor); PA2336 (Hypothetical protein); mtlR (Transcriptional regulator MtlR); PA2338 (Probable binding protein component of ABC maltose/mannitol transporter); PA2339 (Probable binding-protein-dependent maltose/mannitol transport protein); PA2340 (Probable binding-protein-dependent maltose/mannitol transport protein); PA2341 (Probable ATP-binding component of ABC maltose/mannitol transporter); mtlD (Mannitol dehydrogenase); mtlY (Xylulose kinase); mtlZ (Fructokinase); hexR (Probable transcriptional regulator); PA3187 (Probable ATP-binding component of ABC transporter); PA3188 (Probable permease of ABC sugar transporter); PA3189 (Probable permease of ABC sugar transporter); PA3190 (Probable binding protein component of ABC sugar transporter); PA3191 (Probable two-component sensor); gltR (Two-component response regulator GltR); fruA (Phosphotransferase system transporter fructose-specific IIBC component); fruK (1-phosphofructokinase); fruI (Phosphotransferase system transporter enzyme I, FruI); fruR (Fructose transport system repressor FruR); PA3757 (Probable transcriptional regulator); PA3758 (Probable N-acetylglucosamine-6-phosphate deacetylase); PA3759 (Probable aminotransferase); PA3760 (N-Acetyl-D-Glucosamine phosphotransferase system transporter); PA3761 (N-Acetyl-D-Glucosamine phosphotransferase system transporter); ptsN (Nitrogen regulatory IIA protein); ptsH (Probable phosphoryl carrier protein); PA5438 (Probable transcriptional regulator); glmR (GlmR transcriptional regulator) -> Mixed, incl. Carbohydrate transport, and LacI-type HTH domain
ptsP (Phosphoenolpyruvate-protein phosphotransferase PtsP); rbsB (Binding protein component precursor of ABC ribose transporter); rbsA (Ribose transport protein RbsA); rbsC (Membrane protein component of ABC ribose transporter); rbsR (Ribose operon repressor RbsR); ptxS (Transcriptional regulator PtxS); PA2260 (Hypothetical protein); PA2261 (Probable 2-ketogluconate kinase); PA2262 (Probable 2-ketogluconate transporter); PA2263 (Probable 2-hydroxyacid dehydrogenase); PA2264 (Conserved hypothetical protein); PA2265 (Gluconate dehydrogenase); PA2266 (Probable cytochrome c precursor); gntR (Transcriptional regulator GntR); PA2321 (Gluconokinase); gnuT (Gluconate permease); mtlR (Transcriptional regulator MtlR); PA2338 (Probable binding protein component of ABC maltose/mannitol transporter); PA2339 (Probable binding-protein-dependent maltose/mannitol transport protein); PA2340 (Probable binding-protein-dependent maltose/mannitol transport protein); PA2341 (Probable ATP-binding component of ABC maltose/mannitol transporter); mtlD (Mannitol dehydrogenase); mtlY (Xylulose kinase); mtlZ (Fructokinase); hexR (Probable transcriptional regulator); PA3187 (Probable ATP-binding component of ABC transporter); PA3188 (Probable permease of ABC sugar transporter); PA3189 (Probable permease of ABC sugar transporter); PA3190 (Probable binding protein component of ABC sugar transporter); PA3191 (Probable two-component sensor); gltR (Two-component response regulator GltR); fruA (Phosphotransferase system transporter fructose-specific IIBC component); fruK (1-phosphofructokinase); fruI (Phosphotransferase system transporter enzyme I, FruI); fruR (Fructose transport system repressor FruR); PA3757 (Probable transcriptional regulator); PA3758 (Probable N-acetylglucosamine-6-phosphate deacetylase); PA3759 (Probable aminotransferase); PA3760 (N-Acetyl-D-Glucosamine phosphotransferase system transporter); PA3761 (N-Acetyl-D-Glucosamine phosphotransferase system transporter); ptsN (Nitrogen regulatory IIA protein); ptsH (Probable phosphoryl carrier protein); glmR (GlmR transcriptional regulator) -> Mixed, incl. Carbohydrate transport, and LacI-type HTH domain
ptsP (Phosphoenolpyruvate-protein phosphotransferase PtsP); rbsB (Binding protein component precursor of ABC ribose transporter); rbsA (Ribose transport protein RbsA); rbsC (Membrane protein component of ABC ribose transporter); rbsR (Ribose operon repressor RbsR); mtlR (Transcriptional regulator MtlR); PA2338 (Probable binding protein component of ABC maltose/mannitol transporter); PA2339 (Probable binding-protein-dependent maltose/mannitol transport protein); PA2340 (Probable binding-protein-dependent maltose/mannitol transport protein); PA2341 (Probable ATP-binding component of ABC maltose/mannitol transporter); mtlD (Mannitol dehydrogenase); mtlY (Xylulose kinase); mtlZ (Fructokinase); PA3187 (Probable ATP-binding component of ABC transporter); PA3188 (Probable permease of ABC sugar transporter); PA3189 (Probable permease of ABC sugar transporter); PA3190 (Probable binding protein component of ABC sugar transporter); fruA (Phosphotransferase system transporter fructose-specific IIBC component); fruK (1-phosphofructokinase); fruI (Phosphotransferase system transporter enzyme I, FruI); fruR (Fructose transport system repressor FruR); PA3757 (Probable transcriptional regulator); PA3758 (Probable N-acetylglucosamine-6-phosphate deacetylase); PA3759 (Probable aminotransferase); PA3760 (N-Acetyl-D-Glucosamine phosphotransferase system transporter); PA3761 (N-Acetyl-D-Glucosamine phosphotransferase system transporter); ptsN (Nitrogen regulatory IIA protein); ptsH (Probable phosphoryl carrier protein); glmR (GlmR transcriptional regulator) -> Mixed, incl. Carbohydrate transport, and LacI-type HTH domain
mtlR (Transcriptional regulator MtlR); PA2338 (Probable binding protein component of ABC maltose/mannitol transporter); PA2339 (Probable binding-protein-dependent maltose/mannitol transport protein); PA2340 (Probable binding-protein-dependent maltose/mannitol transport protein); PA2341 (Probable ATP-binding component of ABC maltose/mannitol transporter); mtlD (Mannitol dehydrogenase); mtlY (Xylulose kinase); mtlZ (Fructokinase); PA3187 (Probable ATP-binding component of ABC transporter); PA3188 (Probable permease of ABC sugar transporter); PA3189 (Probable permease of ABC sugar transporter); PA3190 (Probable binding protein component of ABC sugar transporter) -> Mixed, incl. ABC transporter, maltose/maltodextrin import, MalK-like, and Sugar transport
PA2338 (Probable binding protein component of ABC maltose/mannitol transporter); PA2339 (Probable binding-protein-dependent maltose/mannitol transport protein); PA2340 (Probable binding-protein-dependent maltose/mannitol transport protein); PA2341 (Probable ATP-binding component of ABC maltose/mannitol transporter); mtlD (Mannitol dehydrogenase); mtlY (Xylulose kinase); mtlZ (Fructokinase) -> Mixed, incl. ABC transporter, maltose/maltodextrin import, MalK-like, and Hexitol metabolic process
atpC (ATP synthase epsilon chain); atpD (ATP synthase beta chain); atpG (ATP synthase gamma chain); atpA (ATP synthase alpha chain); atpH (ATP synthase delta chain); atpF (ATP synthase B chain); atpE (Atp synthase C chain); atpB (ATP synthase A chain) -> Proton channel activity
ptsP (Phosphoenolpyruvate-protein phosphotransferase PtsP); fruA (Phosphotransferase system transporter fructose-specific IIBC component); fruK (1-phosphofructokinase); fruI (Phosphotransferase system transporter enzyme I, FruI); fruR (Fructose transport system repressor FruR); PA3760 (N-Acetyl-D-Glucosamine phosphotransferase system transporter); PA3761 (N-Acetyl-D-Glucosamine phosphotransferase system transporter); ptsN (Nitrogen regulatory IIA protein); ptsH (Probable phosphoryl carrier protein); glmR (GlmR transcriptional regulator) -> Phosphotransferase system (PTS)
fruA (Phosphotransferase system transporter fructose-specific IIBC component); fruK (1-phosphofructokinase); fruI (Phosphotransferase system transporter enzyme I, FruI); PA3760 (N-Acetyl-D-Glucosamine phosphotransferase system transporter); PA3761 (N-Acetyl-D-Glucosamine phosphotransferase system transporter) -> Phosphotransferase system (PTS)
ptxS (Transcriptional regulator PtxS); PA2260 (Hypothetical protein); PA2261 (Probable 2-ketogluconate kinase); PA2262 (Probable 2-ketogluconate transporter); PA2263 (Probable 2-hydroxyacid dehydrogenase); PA2264 (Conserved hypothetical protein); PA2265 (Gluconate dehydrogenase); PA2266 (Probable cytochrome c precursor); gntR (Transcriptional regulator GntR); PA2321 (Gluconokinase); gnuT (Gluconate permease); hexR (Probable transcriptional regulator); PA3191 (Probable two-component sensor); gltR (Two-component response regulator GltR) -> Mixed, incl. Pentose phosphate pathway, and LacI-type HTH domain
ptxS (Transcriptional regulator PtxS); gntR (Transcriptional regulator GntR); PA2321 (Gluconokinase); gnuT (Gluconate permease); hexR (Probable transcriptional regulator); PA3191 (Probable two-component sensor); gltR (Two-component response regulator GltR) -> Mixed, incl. D-gluconate metabolic process, and LacI-type HTH domain
PA2260 (Hypothetical protein); PA2261 (Probable 2-ketogluconate kinase); PA2262 (Probable 2-ketogluconate transporter); PA2263 (Probable 2-hydroxyacid dehydrogenase); PA2264 (Conserved hypothetical protein); PA2265 (Gluconate dehydrogenase); PA2266 (Probable cytochrome c precursor) -> Pentose phosphate pathway, and Membrane-bound alcohol dehydrogenase, cytochrome c subunit
PA2332 (Probable transcriptional regulator); PA2333 (Probable sulfatase); PA2334 (Probable transcriptional regulator); PA2335 (Probable TonB-dependent receptor); PA2336 (Hypothetical protein) -> Mixed, incl. Type I phosphodiesterase / nucleotide pyrophosphatase, and Quinoprotein alcohol dehydrogenase-like superfamily
lptA (Lysophosphatidic acid acyltransferase, LptA); glpQ (Glycerophosphoryl diester phosphodiesterase, periplasmic); plsY (Conserved hypothetical protein); pmtA (Phospholipid methyltransferase); plcR (Phospholipase accessory protein PlcR precursor); plcH (Hemolytic phospholipase C precursor); PA1487 (Probable carbohydrate kinase); gpsA (Glycerol-3-phosphate dehydrogenase, biosynthetic); clsB (Probable phospholipase); PA2352 (Probable glycerophosphoryl diester phosphodiesterase); pgsA (CDP-diacylglycerol--glycerol-3-phosphate 3-phosphatidyltransferase); plsX (Fatty acid biosynthesis protein PlsX); PA2990 (Probable phosphodiesterase); PA3022 (Hypothetical protein); PA3023 (Conserved hypothetical protein); PA3024 (Probable carbohydrate kinase); PA3025 (Probable FAD-dependent glycerol-3-phosphate dehydrogenase); PA3026 (Conserved hypothetical protein); PA3027 (Probable transcriptional regulator); plcN (Non-hemolytic phospholipase C precursor); PA3340 (Hypothetical protein); PA3341 (Probable transcriptional regulator); PA3342 (Hypothetical protein); PA3464 (Hypothetical protein); PA3465 (Conserved hypothetical protein); glpK1 (Probable carbohydrate kinase); PA3580 (Conserved hypothetical protein); glpF (Glycerol uptake facilitator protein); glpK (Glycerol kinase); glpR (Glycerol-3-phosphate regulon repressor); glpD (Glycerol-3-phosphate dehydrogenase); dgkA (Diacylglycerol kinase); plsB (Glycerol-3-phosphate acyltransferase); pcs (Phosphatidylcholine synthase); PA4023 (Probable transport protein); eutB (Ethanolamine ammonia-lyase large subunit); eutC (Probable ethanolamine ammonia-lyase light chain); aqpZ (Aquaporin Z); pgpA (Phosphatidylglycerophosphatase A); pssA (Phosphatidylserine synthase); PA4792 (Conserved hypothetical protein); psd (Phosphatidylserine decarboxylase); PA5310 (Conserved hypothetical protein); cls (Cardiolipin synthase) -> Glycerophospholipid metabolism, and Carbohydrate kinase, FGGY
lptA (Lysophosphatidic acid acyltransferase, LptA); glpQ (Glycerophosphoryl diester phosphodiesterase, periplasmic); plsY (Conserved hypothetical protein); PA1487 (Probable carbohydrate kinase); gpsA (Glycerol-3-phosphate dehydrogenase, biosynthetic); PA2352 (Probable glycerophosphoryl diester phosphodiesterase); plsX (Fatty acid biosynthesis protein PlsX); PA2990 (Probable phosphodiesterase); PA3022 (Hypothetical protein); PA3023 (Conserved hypothetical protein); PA3024 (Probable carbohydrate kinase); PA3025 (Probable FAD-dependent glycerol-3-phosphate dehydrogenase); PA3026 (Conserved hypothetical protein); PA3027 (Probable transcriptional regulator); PA3340 (Hypothetical protein); PA3341 (Probable transcriptional regulator); PA3342 (Hypothetical protein); PA3464 (Hypothetical protein); PA3465 (Conserved hypothetical protein); glpK1 (Probable carbohydrate kinase); PA3580 (Conserved hypothetical protein); glpF (Glycerol uptake facilitator protein); glpK (Glycerol kinase); glpR (Glycerol-3-phosphate regulon repressor); glpD (Glycerol-3-phosphate dehydrogenase); dgkA (Diacylglycerol kinase); plsB (Glycerol-3-phosphate acyltransferase); PA4023 (Probable transport protein); eutB (Ethanolamine ammonia-lyase large subunit); eutC (Probable ethanolamine ammonia-lyase light chain); aqpZ (Aquaporin Z); PA4792 (Conserved hypothetical protein) -> Mixed, incl. Glycerophospholipid metabolism, and Carbohydrate kinase, FGGY
lptA (Lysophosphatidic acid acyltransferase, LptA); glpQ (Glycerophosphoryl diester phosphodiesterase, periplasmic); plsY (Conserved hypothetical protein); PA1487 (Probable carbohydrate kinase); gpsA (Glycerol-3-phosphate dehydrogenase, biosynthetic); PA2352 (Probable glycerophosphoryl diester phosphodiesterase); plsX (Fatty acid biosynthesis protein PlsX); PA2990 (Probable phosphodiesterase); glpK1 (Probable carbohydrate kinase); PA3580 (Conserved hypothetical protein); glpF (Glycerol uptake facilitator protein); glpK (Glycerol kinase); glpR (Glycerol-3-phosphate regulon repressor); glpD (Glycerol-3-phosphate dehydrogenase); dgkA (Diacylglycerol kinase); plsB (Glycerol-3-phosphate acyltransferase); PA4023 (Probable transport protein); eutB (Ethanolamine ammonia-lyase large subunit); eutC (Probable ethanolamine ammonia-lyase light chain); aqpZ (Aquaporin Z); PA4792 (Conserved hypothetical protein) -> Glycerophospholipid metabolism, and Glycerol metabolism
lptA (Lysophosphatidic acid acyltransferase, LptA); plsY (Conserved hypothetical protein); PA1487 (Probable carbohydrate kinase); gpsA (Glycerol-3-phosphate dehydrogenase, biosynthetic); plsX (Fatty acid biosynthesis protein PlsX); glpK1 (Probable carbohydrate kinase); PA3580 (Conserved hypothetical protein); glpF (Glycerol uptake facilitator protein); glpK (Glycerol kinase); glpR (Glycerol-3-phosphate regulon repressor); glpD (Glycerol-3-phosphate dehydrogenase); dgkA (Diacylglycerol kinase); plsB (Glycerol-3-phosphate acyltransferase); aqpZ (Aquaporin Z) -> Glycerolipid metabolism, and Glycerol metabolism
PA1487 (Probable carbohydrate kinase); glpK1 (Probable carbohydrate kinase); glpF (Glycerol uptake facilitator protein); glpK (Glycerol kinase); glpD (Glycerol-3-phosphate dehydrogenase) -> Glycerol kinase activity, and Glycerol metabolism
lptA (Lysophosphatidic acid acyltransferase, LptA); plsY (Conserved hypothetical protein); gpsA (Glycerol-3-phosphate dehydrogenase, biosynthetic); plsX (Fatty acid biosynthesis protein PlsX); dgkA (Diacylglycerol kinase); plsB (Glycerol-3-phosphate acyltransferase) -> Phospholipid biosynthesis
glpQ (Glycerophosphoryl diester phosphodiesterase, periplasmic); PA2352 (Probable glycerophosphoryl diester phosphodiesterase); PA2990 (Probable phosphodiesterase); PA4023 (Probable transport protein); eutB (Ethanolamine ammonia-lyase large subunit); eutC (Probable ethanolamine ammonia-lyase light chain); PA4792 (Conserved hypothetical protein) -> Glycerophosphodiester phosphodiesterase domain, and Ethanolamine catabolic process
PA3022 (Hypothetical protein); PA3023 (Conserved hypothetical protein); PA3024 (Probable carbohydrate kinase); PA3025 (Probable FAD-dependent glycerol-3-phosphate dehydrogenase); PA3026 (Conserved hypothetical protein); PA3027 (Probable transcriptional regulator); PA3340 (Hypothetical protein); PA3341 (Probable transcriptional regulator); PA3342 (Hypothetical protein); PA3464 (Hypothetical protein); PA3465 (Conserved hypothetical protein) -> Mostly uncharacterized, incl. Motility protein FimV, C-terminal, and Protein of unknown function DUF2804
PA3023 (Conserved hypothetical protein); PA3024 (Probable carbohydrate kinase); PA3025 (Probable FAD-dependent glycerol-3-phosphate dehydrogenase); PA3026 (Conserved hypothetical protein); PA3027 (Probable transcriptional regulator) -> Mixed, incl. Alpha-glycerophosphate oxidase, C-terminal, and Ether lipid metabolism
clsB (Probable phospholipase); pgsA (CDP-diacylglycerol--glycerol-3-phosphate 3-phosphatidyltransferase); plcN (Non-hemolytic phospholipase C precursor); pgpA (Phosphatidylglycerophosphatase A); pssA (Phosphatidylserine synthase); psd (Phosphatidylserine decarboxylase); PA5310 (Conserved hypothetical protein); cls (Cardiolipin synthase) -> Phosphatidylglycerol metabolic process, and CDP-alcohol phosphatidyltransferase activity
nirN (Probable c-type cytochrome); PA0510 (Probable uroporphyrin-III c-methyltransferase); nirJ (Heme d1 biosynthesis protein NirJ); nirH (Conserved hypothetical protein); nirG (Probable transcriptional regulator); nirL (Heme d1 biosynthesis protein NirL); nirD-2 (Probable transcriptional regulator); nirF (Heme d1 biosynthesis protein NirF); nirC (Probable c-type cytochrome precursor); nirM (Cytochrome c-551 precursor); nirS (Nitrite reductase precursor); nirQ (Regulatory protein NirQ); PA0521 (Probable cytochrome c oxidase subunit); PA0522 (Hypothetical protein); norC (Nitric-oxide reductase subunit C); norB (Nitric-oxide reductase subunit B); PA0525 (Probable dinitrification protein NorD); PA0526 (Hypothetical protein); dnr (Transcriptional regulator Dnr); PA0660 (Hypothetical protein); moaA2 (Molybdopterin biosynthetic protein A2); anr (Transcriptional regulator Anr); PA1779 (Assimilatory nitrate reductase); nirD (Assimilatory nitrite reductase small subunit); nirB (Assimilatory nitrite reductase large subunit); nasA (Nitrate transporter); PA2662 (Conserved hypothetical protein); ppyR (Psl and pyoverdine operon regulator, PpyR); fhp (Flavohemoprotein); moeA2 (Molybdenum cofactor biosynthesis protein A2); moaB2 (Molybdopterin biosynthetic protein B2); mobA (Molybdopterin-guanine dinucleotide biosynthesis protein MobA); nosR (Regulatory protein NosR); nosZ (Nitrous-oxide reductase precursor); nosD (NosD protein); nosF (NosF protein); nosY (NosY protein); nosL (NosL protein); moaA1 (Molybdopterin biosynthetic protein A1); PA3871 (Probable peptidyl-prolyl cis-trans isomerase, PpiC-type); narI (Respiratory nitrate reductase gamma chain); narJ (Respiratory nitrate reductase delta chain); narH (Respiratory nitrate reductase beta chain); narG (Respiratory nitrate reductase alpha chain); narK2 (Nitrite extrusion protein 2); narK1 (Nitrite extrusion protein 1); narX (Two-component sensor NarX); narL (Two-component response regulator NarL); PA3911 (Conserved hypothetical protein); PA3912 (Conserved hypothetical protein); PA3913 (Probable protease); moeA1 (Molybdenum cofactor biosynthetic protein A1); moaB1 (Molybdopterin biosynthetic protein B1); moaE (Molybdopterin converting factor, large subunit); moaD (Molybdopterin converting factor, small subunit); moaC (Molybdopterin biosynthetic protein C); nmoA (Hypothetical protein); PA4610 (Hypothetical protein); PA5440 (Probable peptidase) -> Mixed, incl. Nitrogen metabolism, and Molybdenum cofactor biosynthesis
nirN (Probable c-type cytochrome); PA0510 (Probable uroporphyrin-III c-methyltransferase); nirJ (Heme d1 biosynthesis protein NirJ); nirH (Conserved hypothetical protein); nirG (Probable transcriptional regulator); nirL (Heme d1 biosynthesis protein NirL); nirD-2 (Probable transcriptional regulator); nirF (Heme d1 biosynthesis protein NirF); nirC (Probable c-type cytochrome precursor); nirM (Cytochrome c-551 precursor); nirS (Nitrite reductase precursor); nirQ (Regulatory protein NirQ); PA0521 (Probable cytochrome c oxidase subunit); PA0522 (Hypothetical protein); norC (Nitric-oxide reductase subunit C); norB (Nitric-oxide reductase subunit B); PA0525 (Probable dinitrification protein NorD); PA0526 (Hypothetical protein); nosR (Regulatory protein NosR); nosZ (Nitrous-oxide reductase precursor); nosD (NosD protein); nosF (NosF protein); nosY (NosY protein); nosL (NosL protein); PA3911 (Conserved hypothetical protein); PA3912 (Conserved hypothetical protein); PA3913 (Probable protease); PA4610 (Hypothetical protein); PA5440 (Probable peptidase) -> Mixed, incl. Siroheme decarboxylase , AsnC-like ligand binding domain, and Peptidase U32
